Clusters of the STRING functional association network
Organism: Xenorhabdus szentirmaii DSM 16338

Mixed, incl. Ferrous iron transport protein B, and Transcriptional repressor, C-terminal: CDL84991.1, CDL84992.1, feoA, feoB, CDL84995.1, CDL84997.1
Mixed, incl. BON domain, and DNA-binding HTH domain, TetR-type, conserved site: pcp, slyA, CDL82396.1, acrR, CDL83269.1, yajR
Mixed, incl. DsrEFH-like, and Putative exonuclease, RdgC: cysZ, rimI, rsmC, CDL82301.1, glnE, CDL82304.1, CDL82305.1, CDL82306.1, cca, tusE, tusB, tusC, tusD, CDL83451.1, CDL83452.1, CDL83453.1, tusA, sprT, CDL85629.1, CDL85631.1, CDL85632.1, CDL85633.1, CDL85634.1, CDL85635.1
Mixed, incl. DsrEFH-like, and Putative exonuclease, RdgC: cysZ, rimI, rsmC, tusE, tusB, tusC, tusD, CDL83451.1, CDL83452.1, CDL83453.1, tusA, sprT, CDL85629.1, CDL85631.1, CDL85632.1, CDL85633.1, CDL85634.1, CDL85635.1
Acyl carrier activity, and Phosphatidic acid metabolic process: CDL82348.1, CDL82349.1, CDL82351.1, acpP-2, CDL82365.1
Mixed, incl. DsrEFH-like, and Sulfate transport: cysZ, tusE, tusB, tusC, tusD, CDL83451.1, CDL83452.1, CDL83453.1, tusA, sprT
DsrEFH-like, and tRNA wobble position uridine thiolation: tusE, tusB, tusC, tusD, tusA
Mixed, incl. Putative exonuclease, RdgC: CDL85629.1, CDL85631.1, CDL85632.1, CDL85633.1, CDL85634.1, CDL85635.1
Mixed, incl. GlnD PII-uridylyltransferase, and Poly A polymerase head domain: glnE, CDL82304.1, CDL82305.1, CDL82306.1, cca
Mixed, incl. FKBP-type peptidyl-prolyl cis-trans isomerase, and RNA capping: CDL81623.1, rsmE, CDL81627.1, yqgF, slyD, CDL83458.1, fkbP, lspA
Mixed, incl. Prosthetic group metabolic process, and Thiamine biosynthetic process: selD, yafJ, CDL81697.1, thiD, mnmC, CDL82232.1, ygdK, CDL82236.1, yiiM, ydeP, CDL82973.1, CDL82974.1, CDL82976.1, CDL82978.1, CDL82979.1, CDL82980.1, thiG, CDL82982.1, thiO, thiC, thiE, thiF, thiS, thiG-2, thiH, CDL82990.1, CDL82991.1, CDL82992.1, CDL82993.1, CDL82994.1, moeA, moeB, CDL83092.1, CDL83094.1, sseA, moaE, moaD, moaC, moaA, modC, modB, modA, CDL83129.1, modF, thiI, mog, mobA, mobB, fdoI, fdoH, CDL84008.1, CDL84009.1, fdhD, CDL84012.1, CDL84013.1, fdhE, selA, CDL85584.1
Mixed, incl. Prosthetic group metabolic process, and Thiamine biosynthetic process: selD, CDL81697.1, thiD, mnmC, CDL82232.1, ygdK, CDL82236.1, yiiM, ydeP, CDL82973.1, CDL82974.1, CDL82976.1, CDL82978.1, CDL82979.1, CDL82980.1, thiG, CDL82982.1, thiO, thiC, thiE, thiF, thiS, thiG-2, thiH, moeA, moeB, moaE, moaD, moaC, moaA, modC, modB, modA, modF, thiI, mog, mobA, mobB, fdoI, fdoH, CDL84008.1, CDL84009.1, fdhD, CDL84012.1, CDL84013.1, fdhE, selA, CDL85584.1
Mixed, incl. Thiamine biosynthetic process, and ThiF family: CDL81697.1, thiD, mnmC, CDL82232.1, ygdK, CDL82236.1, CDL82973.1, CDL82974.1, CDL82976.1, CDL82978.1, CDL82979.1, CDL82980.1, thiG, CDL82982.1, thiO, thiC, thiE, thiF, thiS, thiG-2, thiH, moeB, thiI, CDL85584.1
Thiamine biosynthetic process, and ThiF family: CDL81697.1, thiD, mnmC, CDL82232.1, ygdK, CDL82236.1, CDL82980.1, thiG, CDL82982.1, thiO, thiC, thiE, thiF, thiS, thiG-2, thiH, moeB, thiI, CDL85584.1
Thiamine biosynthetic process, and FAD dependent oxidoreductase: CDL81697.1, thiD, mnmC, CDL82980.1, thiG, CDL82982.1, thiO, thiC, thiE, thiF, thiS, thiG-2, thiH
Thiamine biosynthetic process: thiD, thiC, thiE, thiF, thiS, thiG-2, thiH
Mixed, incl. ThiF family, and THUMP domain: CDL82232.1, ygdK, CDL82236.1, moeB, thiI, CDL85584.1
Mixed, incl. Nucleoside 2-deoxyribosyltransferase, and Methyltransferase domain: CDL82973.1, CDL82974.1, CDL82976.1, CDL82978.1, CDL82979.1
Mixed, incl. Prosthetic group metabolic process, and Formate dehydrogenase (NAD+) activity: selD, yiiM, ydeP, moeA, moaE, moaD, moaC, moaA, modC, modB, modA, modF, mog, mobA, mobB, fdoI, fdoH, CDL84008.1, CDL84009.1, fdhD, CDL84012.1, CDL84013.1, fdhE, selA
Prosthetic group metabolic process, and Molybdate ion transport: yiiM, moeA, moaE, moaD, moaC, moaA, modC, modB, modA, modF, mog, mobA, mobB
Prosthetic group metabolic process: moeA, moaE, moaD, moaC, moaA, mog
Mixed, incl. Formate dehydrogenase (NAD+) activity, and Selenium: selD, ydeP, fdoI, fdoH, CDL84008.1, CDL84009.1, fdhD, CDL84012.1, CDL84013.1, fdhE, selA
Menaquinone metabolic process: menD, menH, menB, menC, menE
Formate dehydrogenase (NAD+) activity, and 4Fe-4S dicluster domain: fdoI, fdoH, CDL84008.1, CDL84009.1, fdhE
Mixed, incl. Pertussis toxin, subunit 1, and Peptidase complex: yafJ, CDL82990.1, CDL82991.1, CDL82992.1, CDL82993.1, CDL82994.1
Mixed, incl. Rhodanese-like domain, and Alkylbase DNA N-glycosylase activity: CDL81195.1, CDL81196.1, CDL81197.1, CDL81198.1, CDL81199.1, CDL81200.1
Tricarboxylic acid metabolic process, and dUTP diphosphatase activity: nudI, CDL81837.1, CDL81838.1, CDL81839.1, CDL81840.1
Mixed, incl. Dicarboxylic acid transport, and Pyridoxal phosphate-dependent decarboxylase: uspE, fnr, CDL80524.1, CDL80526.1, ompW, ansA, uspG, uspF, aspA, dcuA, dcuB, tyrP, CDL81802.1, CDL81845.1, CDL81871.1, yeaY, yhaO, CDL82124.1, CDL82530.1, fadL, ansB, yccS, dcuC, sdaC, ogt, rdoA, yihD, CDL83491.1, CDL83495.1, CDL83496.1, CDL83497.1, CDL83498.1, eco, CDL83942.1, CDL84169.1, CDL84171.1, hemN, CDL84972.1, gltS, CDL85586.1
Mixed, incl. Dicarboxylic acid transport, and Pyridoxal phosphate-dependent decarboxylase: CDL80524.1, CDL80526.1, ansA, aspA, dcuA, dcuB, tyrP, CDL81802.1, CDL81845.1, CDL81871.1, yeaY, yhaO, CDL82124.1, ansB, yccS, dcuC, sdaC, rdoA, yihD, CDL83491.1, CDL83495.1, CDL83496.1, CDL83497.1, CDL83498.1, eco, CDL84169.1, CDL84171.1, gltS, CDL85586.1
Mixed, incl. Dicarboxylic acid transport, and Amino acid/polyamine transporter 2: CDL80524.1, CDL80526.1, ansA, aspA, dcuA, dcuB, tyrP, CDL81802.1, CDL81845.1, CDL81871.1, yeaY, yhaO, CDL82124.1, ansB, yccS, dcuC, sdaC, CDL83498.1, eco, CDL84169.1, CDL84171.1, gltS, CDL85586.1
Dicarboxylic acid transport, and Amino acid/polyamine transporter 2: dcuA, dcuB, tyrP, CDL81802.1, yhaO, CDL82124.1, dcuC, sdaC, eco, CDL84171.1, gltS, CDL85586.1
C4-dicarboxylate transmembrane transporter activity, and Sodium/sulphate symporter, conserved site: dcuA, dcuB, dcuC, CDL84171.1, CDL85586.1
Amino acid/polyamine transporter 2, and Serine dehydratase alpha chain: yhaO, CDL82124.1, sdaC, eco, gltS
Mixed, incl. Pyridoxal phosphate-dependent decarboxylase, and Asparaginase activity: CDL80524.1, CDL80526.1, ansA, aspA, CDL81845.1, CDL81871.1, yeaY, ansB, yccS, CDL83498.1, CDL84169.1
Asparaginase activity, and Fumarase C C-terminus: ansA, aspA, CDL81871.1, ansB, CDL84169.1
Mixed, incl. Aminoglycoside phosphotransferase, and Pyridoxal-dependent decarboxylase conserved domain: rdoA, yihD, CDL83491.1, CDL83495.1, CDL83496.1, CDL83497.1
Mixed, incl. UspA, and HemN, C-terminal: uspE, fnr, ompW, uspG, uspF, CDL82530.1, fadL, ogt, CDL83942.1, hemN, CDL84972.1
UspA, and Helix_turn_helix, cAMP Regulatory protein: uspE, fnr, uspG, uspF, ogt
Mixed, incl. Potassium ion transport, and Antiporter activity: CDL80731.1, nhaB, mdaB, CDL81650.1, hemG, trkH, yigZ, pepQ, yigM, yjcE, yrbG, yfbS, trkG, ybaL, kefB, kefG, mscS, trkA, nhaR, nhaA, CDL84566.1, CDL85085.1, CDL85087.1
Mixed, incl. Solute:cation antiporter activity, and TrkA-C domain: CDL80731.1, nhaB, mdaB, yigM, yjcE, yrbG, yfbS, trkG, ybaL, kefB, kefG, mscS, trkA, nhaR, nhaA, CDL84566.1, CDL85085.1, CDL85087.1
